Organism: Levilactobacillus parabrevis ATCC 53295. Proteins placed by automatic annotation (unreviewed entries).

Sub-pathway: ppGpp from GTP
Step 1 of 2: GTP diphosphokinase (EC 2.7.6.5). Genes: FD07_GL001827 (A0A0R1H5N5)
  GTP + ATP = guanosine 3'-diphosphate 5'-triphosphate + AMP [RHEA:22088]

Not placed at a step:
Other members. Genes: FD07_GL000474 (A0A0R1GSV4), FD07_GL002315 (A0A0R1H338)

Pathway: ppGpp biosynthesis (purine metabolism) in Levilactobacillus parabrevis ATCC 53295.
